A KEGG organism pathway
Organism: Morus notabilis (Eukaryotes > Plants > Eudicots > Mulberry family)
The steps and any description are KEGG's general ones. This genome's genes are matched to them by orthology.
Only part of this genome's gene assignments is listed here.

[Genes]
  21391745: SKP1-like protein 1 [K03094]
  21409285: SKP1-like protein 1A [K03094]
  21392488: histone acetyltransferase HAC12 [K04498; EC 2.3.1.48]
  21393748: histone acetyltransferase HAC1 [K04498; EC 2.3.1.48]
  21396223: LOW QUALITY PROTEIN: probable histone acetyltransferase HAC-like 1 [K04498; EC 2.3.1.48]
  21402622: transcription factor-like protein DPB isoform X1 [K04683]
  21404168: transcription factor-like protein DPA isoform X1 [K04683]
  21392342: histone deacetylase 9 isoform X1 [K06067; EC 3.5.1.98]
  21396931: histone deacetylase 19 [K06067; EC 3.5.1.98]
  21397682: histone deacetylase 6 [K06067; EC 3.5.1.98]
  112092141: ubiquitin-conjugating enzyme E2 10-like [K06689; EC 2.3.2.23]
  112093046: ubiquitin-conjugating enzyme E2 10-like [K06689; EC 2.3.2.23]
  21386610: ubiquitin-conjugating enzyme E2-17 kDa [K06689; EC 2.3.2.23]
  21394723: ubiquitin-conjugating enzyme E2 10 [K06689; EC 2.3.2.23]
  21394725: ubiquitin-conjugating enzyme E2 10 [K06689; EC 2.3.2.23]
  21395311: ubiquitin-conjugating enzyme E2 10 [K06689; EC 2.3.2.23]
  21401769: ubiquitin-conjugating enzyme E2-17 kDa [K06689; EC 2.3.2.23]
  21404466: ubiquitin-conjugating enzyme E2 11 [K06689; EC 2.3.2.23]
  21406528: ubiquitin-conjugating enzyme E2-17 kDa [K06689; EC 2.3.2.23]
  21407721: ubiquitin-conjugating enzyme E2 10 [K06689; EC 2.3.2.23]
  21402122: probable UDP-N-acetylglucosamine--peptide N-acetylglucosaminyltransferase SPINDLY [K09667; EC 2.4.1.255]
  21407199: probable UDP-N-acetylglucosamine--peptide N-acetylglucosaminyltransferase SEC [K09667; EC 2.4.1.255]
  21393616: putative E3 ubiquitin-protein ligase RING1a [K10695; EC 2.3.2.27]
  21398195: putative E3 ubiquitin-protein ligase RING1a isoform X2 [K10695; EC 2.3.2.27]
  21383931: WD-40 repeat-containing protein MSI1 [K10752]
  21383943: histone-binding protein MSI1 [K10752]
  21393062: histone-lysine N-methyltransferase EZA1 isoform X1 [K11430; EC 2.1.1.356]
  21385018: polycomb protein EED [K11462]
  21386780: protein TRANSPARENT TESTA GLABRA 1 [K11805]
  21395640: ubiquitin carboxyl-terminal hydrolase 12 [K11838; EC 3.4.19.12]
  21395780: ubiquitin carboxyl-terminal hydrolase 12 isoform X1 [K11838; EC 3.4.19.12]
  21403132: ubiquitin carboxyl-terminal hydrolase 12 [K11838; EC 3.4.19.12]
  21404471: ubiquitin carboxyl-terminal hydrolase 2 [K11844; EC 3.4.19.12]
  21385805: uncharacterized protein LOC21385805 isoform X1 [K14827]

The pathway described above: Polycomb repressive complex - Morus notabilis
KEGG pathway mnt03083
Class: Genetic Information Processing > Chromosome
